Amine and polyamine biosynthesis

Organism: Cannabis sativa subsp. indica
Source: Plant Reactome R-CSK-5096066; GO: amine biosynthetic process (GO:0009309)

Inferred computationally, by protein orthology, from the curated rice pathway; names of forms and residue numbers follow that pathway's proteins.

Part of: Metabolism and regulation
Contains the pathways:
- Putrescine biosynthesis I
- Putrescine biosynthesis II
- Putrescine biosynthesis III
- Spermine biosynthesis
- Spermidine biosynthesis
- Allantoin degradation

Participating genes (sub-pathways included) (13): PK00987.1, PK02796.1, PK03823.1, PK06179.1, PK06313.1, PK08127.1, PK13667.1, PK18140.1, PK18425.1, PK20999.1, PK23087.1, PK26388.1, PK27865.1